IMP biosynthesis via de novo pathway in Nocardia mangyaensis

Class: Purine metabolism. Proteins placed by automatic annotation (unreviewed entries).

Sub-pathway: IMP from 5-formamido-1-(5-phospho-D-ribosyl)imidazole-4-carboxamide
Step 1 of 1: IMP cyclohydrolase (EC 3.5.4.10); phosphoribosylaminoimidazolecarboxamide formyltransferase (EC 2.1.2.3). Genes: purH (BOX37_28590, A0A1J0VYU3)
  IMP + H2O = 5-formamido-1-(5-phospho-D-ribosyl)imidazole-4-carboxamide [RHEA:18445]
  (6R)-10-formyltetrahydrofolate + 5-amino-1-(5-phospho-beta-D-ribosyl)imidazole-4-carboxamide = 5-formamido-1-(5-phospho-D-ribosyl)imidazole-4-carboxamide + (6S)-5,6,7,8-tetrahydrofolate [RHEA:22192]

Sub-pathway: N(1)-(5-phospho-D-ribosyl)glycinamide from 5-phospho-alpha-D-ribose 1-diphosphate
Step 1 of 2: amidophosphoribosyltransferase (EC 2.4.2.14). Genes: purF (BOX37_02725, A0A1J0VM03)
  5-phospho-beta-D-ribosylamine + L-glutamate + diphosphate = 5-phospho-alpha-D-ribose 1-diphosphate + L-glutamine + H2O [RHEA:14905]
Step 2 of 2: phosphoribosylamine--glycine ligase (EC 6.3.4.13). Genes: purD (BOX37_02570, A0A1J0VLZ8)
  5-phospho-beta-D-ribosylamine + glycine + ATP = N(1)-(5-phospho-beta-D-ribosyl)glycinamide + ADP + phosphate + H(+) [RHEA:17453]

Sub-pathway: N(2)-formyl-N(1)-(5-phospho-D-ribosyl)glycinamide from N(1)-(5-phospho-D-ribosyl)glycinamide (10-formyl THF route)
Step 1 of 1: phosphoribosylglycinamide formyltransferase 1 (EC 2.1.2.2). Genes: purN (BOX37_28595, A0A1J0VYV2)
  N(1)-(5-phospho-beta-D-ribosyl)glycinamide + (6R)-10-formyltetrahydrofolate = N(2)-formyl-N(1)-(5-phospho-beta-D-ribosyl)glycinamide + (6S)-5,6,7,8-tetrahydrofolate + H(+) [RHEA:15053]

Sub-pathway: 5-amino-1-(5-phospho-D-ribosyl)imidazole from N(2)-formyl-N(1)-(5-phospho-D-ribosyl)glycinamide
Step 1 of 2: phosphoribosylformylglycinamidine synthase (EC 6.3.5.3). Genes: purS (BOX37_02645, A0A1J0VLZ0), purL (BOX37_02675, A0A1J0VM11)
  N(2)-formyl-N(1)-(5-phospho-beta-D-ribosyl)glycinamide + L-glutamine + ATP + H2O = 2-formamido-N(1)-(5-O-phospho-beta-D-ribosyl)acetamidine + L-glutamate + ADP + phosphate + H(+) [RHEA:17129]
Step 1 of 2: phosphoribosylformylglycinamidine synthase (EC 6.3.5.3); glutaminase (EC 3.5.1.2). Genes: purQ (BOX37_02650, A0A1J0VM02)
  N(2)-formyl-N(1)-(5-phospho-beta-D-ribosyl)glycinamide + L-glutamine + ATP + H2O = 2-formamido-N(1)-(5-O-phospho-beta-D-ribosyl)acetamidine + L-glutamate + ADP + phosphate + H(+) [RHEA:17129]
  L-glutamine + H2O = L-glutamate + NH4(+) [RHEA:15889]
Step 2 of 2: phosphoribosylformylglycinamidine cyclo-ligase (EC 6.3.3.1). Genes: purM (BOX37_02730, A0A1J0VM21)
  2-formamido-N(1)-(5-O-phospho-beta-D-ribosyl)acetamidine + ATP = 5-amino-1-(5-phospho-beta-D-ribosyl)imidazole + ADP + phosphate + H(+) [RHEA:23032]

Sub-pathway: 5-amino-1-(5-phospho-D-ribosyl)imidazole-4-carboxylate from 5-amino-1-(5-phospho-D-ribosyl)imidazole (N5-CAIR route)
Step 1 of 2: 5-(carboxyamino)imidazole ribonucleotide synthase (EC 6.3.4.18). Genes: purK (BOX37_04905, A0A1J0VN17)
  5-amino-1-(5-phospho-beta-D-ribosyl)imidazole + hydrogencarbonate + ATP = 5-carboxyamino-1-(5-phospho-D-ribosyl)imidazole + ADP + phosphate + 2 H(+) [RHEA:19317]
Step 2 of 2: 5-(carboxyamino)imidazole ribonucleotide mutase (EC 5.4.99.18). Genes: purE (BOX37_04910, A0A1J0W1A4)
  5-carboxyamino-1-(5-phospho-D-ribosyl)imidazole + H(+) = 5-amino-1-(5-phospho-D-ribosyl)imidazole-4-carboxylate [RHEA:13193]

Sub-pathway: 5-amino-1-(5-phospho-D-ribosyl)imidazole-4-carboxamide from 5-amino-1-(5-phospho-D-ribosyl)imidazole-4-carboxylate
Step 1 of 2: phosphoribosylaminoimidazolesuccinocarboxamide synthase (EC 6.3.2.6). Genes: purC (BOX37_06500, A0A1J0VNS9)
  5-amino-1-(5-phospho-D-ribosyl)imidazole-4-carboxylate + L-aspartate + ATP = (2S)-2-[5-amino-1-(5-phospho-beta-D-ribosyl)imidazole-4-carboxamido]succinate + ADP + phosphate + 2 H(+) [RHEA:22628]
Step 2 of 2: adenylosuccinate lyase (EC 4.3.2.2). Genes: BOX37_02590 (A0A1J0VLY1)
  N(6)-(1,2-dicarboxyethyl)-AMP = fumarate + AMP [RHEA:16853]
  (2S)-2-[5-amino-1-(5-phospho-beta-D-ribosyl)imidazole-4-carboxamido]succinate = 5-amino-1-(5-phospho-beta-D-ribosyl)imidazole-4-carboxamide + fumarate [RHEA:23920]

Sub-pathway: formate from 10-formyl-5,6,7,8-tetrahydrofolate
Step 1 of 1: formyltetrahydrofolate deformylase (EC 3.5.1.10). Genes: purU (BOX37_29865, A0A1J0VZT0)
  (6R)-10-formyltetrahydrofolate + H2O = (6S)-5,6,7,8-tetrahydrofolate + formate + H(+) [RHEA:19833]
